Galactose metabolism in Companilactobacillus kimchiensis

Class: Carbohydrate metabolism. Proteins placed by automatic annotation (unreviewed entries).

Member: galactokinase (EC 2.7.1.6). Genes: galK (IV57_GL000560, A0A0R2LB17)
  alpha-D-galactose + ATP = alpha-D-galactose 1-phosphate + ADP + H(+) [RHEA:13553]
Member: UDP-glucose--hexose-1-phosphate uridylyltransferase (EC 2.7.7.12). Genes: galT (IV57_GL000561, A0A0R2LC26)
  alpha-D-galactose 1-phosphate + UDP-alpha-D-glucose = alpha-D-glucose 1-phosphate + UDP-alpha-D-galactose [RHEA:13989]
Member: UDP-glucose 4-epimerase (EC 5.1.3.2). Genes: IV57_GL000256 (A0A0R2LN85)
  UDP-alpha-D-glucose = UDP-alpha-D-galactose [RHEA:22168]
